L-methionine biosynthesis via salvage pathway in Planococcus plakortidis

Class: Amino-acid biosynthesis. Proteins placed by automatic annotation (unreviewed entries).

Sub-pathway: S-methyl-5-thio-alpha-D-ribose 1-phosphate from S-methyl-5'-thioadenosine (hydrolase route)
Step 1 of 2: adenosylhomocysteine nucleosidase (EC 3.2.2.9); methylthioadenosine nucleosidase (EC 3.2.2.16). Genes: mtnN (BBI15_02960, A0A1C7E6A5)
  S-methyl-5'-thioadenosine + H2O = 5-(methylsulfanyl)-D-ribose + adenine [RHEA:13617]
  5'-deoxyadenosine + H2O = 5-deoxy-D-ribose + adenine [RHEA:29859]
  S-adenosyl-L-homocysteine + H2O = S-(5-deoxy-D-ribos-5-yl)-L-homocysteine + adenine [RHEA:17805]
Step 2 of 2: S-methyl-5-thioribose kinase (EC 2.7.1.100). Genes: mtnK (BBI15_12970, A0A1C7EAW8)
  5-(methylsulfanyl)-D-ribose + ATP = 5-(methylsulfanyl)-alpha-D-ribose 1-phosphate + ADP + H(+) [RHEA:22312]

Sub-pathway: L-methionine from S-methyl-5-thio-alpha-D-ribose 1-phosphate
Step 1 of 6: S-methyl-5-thioribose-1-phosphate isomerase (EC 5.3.1.23). Genes: mtnA (BBI15_12975, A0A1C7EBH1)
  5-(methylsulfanyl)-alpha-D-ribose 1-phosphate = 5-(methylsulfanyl)-D-ribulose 1-phosphate [RHEA:19989]
Step 2 of 6: methylthioribulose 1-phosphate dehydratase (EC 4.2.1.109). Genes: mtnB (BBI15_12955, A0A1C7EC78)
  5-(methylsulfanyl)-D-ribulose 1-phosphate = 5-methylsulfanyl-2,3-dioxopentyl phosphate + H2O [RHEA:15549]
Step 3 of 6: 2,3-diketo-5-methylthiopentyl-1-phosphate enolase (EC 5.3.2.5). Genes: mtnW (BBI15_12965, A0A1C7EBB7)
  5-methylsulfanyl-2,3-dioxopentyl phosphate = 2-hydroxy-5-methylsulfanyl-3-oxopent-1-enyl phosphate [RHEA:18769]
Step 4 of 6: 2-hydroxy-3-keto-5-methylthiopentenyl-1-phosphate phosphatase (EC 3.1.3.87). Genes: mtnX (BBI15_12960, A0A1C7EBB8)
  2-hydroxy-5-methylsulfanyl-3-oxopent-1-enyl phosphate + H2O = 1,2-dihydroxy-5-(methylsulfanyl)pent-1-en-3-one + phosphate [RHEA:14481]
Step 5 of 6: acireductone dioxygenase (Fe(2+)-requiring) (EC 1.13.11.54); acireductone dioxygenase (Ni(2+)-requiring) (EC 1.13.11.53). Genes: mtnD (BBI15_12950, A0A1C7EBF1)
  1,2-dihydroxy-5-(methylsulfanyl)pent-1-en-3-one + O2 = 4-methylsulfanyl-2-oxobutanoate + formate + 2 H(+) [RHEA:24504]
  1,2-dihydroxy-5-(methylsulfanyl)pent-1-en-3-one + O2 = 3-(methylsulfanyl)propanoate + CO + formate + 2 H(+) [RHEA:14161]
